# Pantothenate and CoA biosynthesis - Thauera sinica
KEGG pathway thk00770
Organism: Thauera sinica (Prokaryotes > Bacteria > Betaproteobacteria > Thauera)
Genes are placed on KEGG's reference pathway by orthology. The organism may not use every step.
Class: Metabolism > Metabolism of cofactors and vitamins

Coenzyme A biosynthesis, pantothenate => CoA (module M00120, complete in this genome)
1. Pantothenate => D-4'-Phosphopantothenate. ATP + Pantothenate <=> ADP + D-4'-Phosphopantothenate (R03018, EC 2.7.1.33). Catalysed by type III pantothenate kinase: CCZ27_00055.
2. D-4'-Phosphopantothenate => (R)-4'-Phosphopantothenoyl-L-cysteine. CTP + D-4'-Phosphopantothenate + L-Cysteine <=> CMP + Diphosphate + (R)-4'-Phosphopantothenoyl-L-cysteine (R04231, EC 6.3.2.5). Catalysed by phosphopantothenoylcysteine decarboxylase / phosphopantothenate---cysteine ligase: coaBC (CCZ27_13035).
3. (R)-4'-Phosphopantothenoyl-L-cysteine => Pantetheine 4'-phosphate. (R)-4'-Phosphopantothenoyl-L-cysteine <=> Pantetheine 4'-phosphate + CO2 (R03269, EC 4.1.1.36). Catalysed by phosphopantothenoylcysteine decarboxylase / phosphopantothenate---cysteine ligase: coaBC.
4. Pantetheine 4'-phosphate <=> Dephospho-CoA. ATP + Pantetheine 4'-phosphate <=> Diphosphate + Dephospho-CoA (R03035, EC 2.7.7.3). Catalysed by pantetheine-phosphate adenylyltransferase: CCZ27_00305.
5. Dephospho-CoA => CoA. ATP + Dephospho-CoA <=> ADP + CoA (R00130, EC 2.7.1.24). Catalysed by dephospho-CoA kinase: CCZ27_00040.

Pantothenate biosynthesis, valine/L-aspartate => pantothenate (module M00119, partly present)
1. L-Valine <=> 3-Methyl-2-oxobutanoic acid. L-Valine + 2-Oxoglutarate <=> 3-Methyl-2-oxobutanoic acid + L-Glutamate (R01214, EC 2.6.1.42). Catalysed by branched-chain amino acid aminotransferase: CCZ27_13565.
2. 3-Methyl-2-oxobutanoic acid => 2-Dehydropantoate. 5,10-Methylenetetrahydrofolate + 3-Methyl-2-oxobutanoic acid + H2O <=> Tetrahydrofolate + 2-Dehydropantoate (R01226, EC 2.1.2.11). Catalysed by 3-methyl-2-oxobutanoate hydroxymethyltransferase: panB (CCZ27_03870), CCZ27_17965.
3. 2-Dehydropantoate <=> (R)-Pantoate. (R)-Pantoate + NADP+ <=> 2-Dehydropantoate + NADPH + H+ (R02472, EC 1.1.1.169). Catalysed by 2-dehydropantoate 2-reductase: CCZ27_08275, CCZ27_21435.
4. New starting compound: L-Aspartate => beta-Alanine. Reaction R00489. No gene is listed for this step.
5. (R)-Pantoate + beta-Alanine => Pantothenate. ATP + (R)-Pantoate + beta-Alanine <=> AMP + Diphosphate + Pantothenate (R02473, EC 6.3.2.1). Catalysed by pantoate--beta-alanine ligase: CCZ27_03865.

Further reactions
- 3-Aminopropanal => beta-Alanine. 3-Aminopropanal + NAD+ + H2O <=> beta-Alanine + NADH + H+ (R00904, EC 1.2.1.3). Catalysed by aldehyde dehydrogenase (NAD+): CCZ27_18335.
- CoA + Apo-[acyl-carrier protein] => Acyl-carrier protein + Adenosine 3',5'-bisphosphate. CoA + Apo-[acyl-carrier protein] <=> Adenosine 3',5'-bisphosphate + Acyl-carrier protein (R01625, EC 2.7.8.7, 2.7.8.-). Catalysed by holo-[acyl-carrier protein] synthase: CCZ27_07305; 4'-phosphopantetheinyl transferase: CCZ27_04180.
- Acyl-carrier protein => Pantetheine 4'-phosphate + Apo-[acyl-carrier protein]. Acyl-carrier protein + H2O <=> Pantetheine 4'-phosphate + Apo-[acyl-carrier protein] (R01623, EC 3.1.4.14). Catalysed by acyl carrier protein phosphodiesterase: CCZ27_06065.
- Pyruvate => (S)-2-Acetolactate. (S)-2-Acetolactate + CO2 <=> 2 Pyruvate (R00226, EC 2.2.1.6). Catalysed by acetolactate synthase I/II/III large subunit: ilvB (CCZ27_03820), ilvB (CCZ27_04355), CCZ27_21695; acetolactate synthase I/III small subunit: CCZ27_03815, CCZ27_04360.
- (S)-2-Acetolactate => (R)-2,3-Dihydroxy-3-methylbutanoate. (R)-2,3-Dihydroxy-3-methylbutanoate + NADP+ <=> (S)-2-Acetolactate + NADPH + H+ (R04439, EC 1.1.1.86). Catalysed by ketol-acid reductoisomerase: CCZ27_03810.
- (R)-2,3-Dihydroxy-3-methylbutanoate => 3-Methyl-2-oxobutanoic acid. (R)-2,3-Dihydroxy-3-methylbutanoate <=> 3-Methyl-2-oxobutanoic acid + H2O (R04441, EC 4.2.1.9). Catalysed by dihydroxy-acid dehydratase: CCZ27_14940.
- 5,6-Dihydrouracil => 3-Ureidopropionate. 5,6-Dihydrouracil + H2O <=> 3-Ureidopropionate (R02269, EC 3.5.2.2). Catalysed by dihydropyrimidinase: hydA (CCZ27_00460).
- Pantetheine => Pantetheine 4'-phosphate. ATP + Pantetheine <=> ADP + Pantetheine 4'-phosphate (R02971, EC 2.7.1.33). Catalysed by type III pantothenate kinase: CCZ27_00055.
- N-((R)-Pantothenoyl)-L-cysteine => (R)-4'-Phosphopantothenoyl-L-cysteine. ATP + N-((R)-Pantothenoyl)-L-cysteine <=> ADP + (R)-4'-Phosphopantothenoyl-L-cysteine (R04391, EC 2.7.1.33). Catalysed by type III pantothenate kinase: CCZ27_00055.

Compounds on the reference map, across all species
CoA; Pyruvate; L-Aspartate; Adenosine 3',5'-bisphosphate; L-Cysteine; beta-Alanine; Uracil; 3-Methyl-2-oxobutanoic acid; L-Valine; Acyl-carrier protein; 5,6-Dihydrouracil; (R)-Pantoate; Spermine; Pantetheine; Pantothenate; Dephospho-CoA; 2-Dehydropantoate; (R)-4-Dehydropantoate; (R)-3,3-Dimethylmalate; Pantetheine 4'-phosphate; 3-Ureidopropionate; D-4'-Phosphopantothenate; Apo-[acyl-carrier protein]; N-((R)-Pantothenoyl)-L-cysteine; (R)-2,3-Dihydroxy-3-methylbutanoate; (R)-4'-Phosphopantothenoyl-L-cysteine; 3-Aminopropanal; Pantothenol; (S)-2-Acetolactate; (R)-4-Phosphopantoate

Modules complete in this genome
- Valine/isoleucine biosynthesis, pyruvate => valine / 2-oxobutanoate => isoleucine (M00019)
- Coenzyme A biosynthesis, pantothenate => CoA (M00120)

Related pathways
- Glycolysis / Gluconeogenesis; Pyrimidine metabolism; Alanine, aspartate and glutamate metabolism; Cysteine and methionine metabolism; Arginine and proline metabolism; beta-Alanine metabolism; Propanoate metabolism
